Glycosylphosphatidylinositol-anchor biosynthesis in Paenibacillus typhae

Class: Glycolipid biosynthesis. Proteins placed by automatic annotation (unreviewed entries).

Other members. Genes: SAMN05216192_103224 (A0A1G8IF83), SAMN05216192_108169 (A0A1G8NKR4)
